Ascorbate biosynthesis

Organism: Oryza rufipogon
Source: Plant Reactome R-ORU-1119410; GO: L-ascorbic acid biosynthetic process (GO:0019853)

Inferred computationally, by protein orthology, from the curated rice pathway; names of forms and residue numbers follow that pathway's proteins.

Parent pathway: Cofactor biosyntheses

Steps in order:

1. Conversion of G6P to F6P
Outputs: Fru(6)P
Compartment: cytosol
Enzyme or catalyst: glucose 6-phosphate isomerases, glucose-6-phosphate isomerase activity (EC 5.3.1.9)
Where:
  Fru(6)P = beta-D-fructofuranose 6-phosphate(2-)
  glucose 6-phosphate isomerases = any of pgi
Leads to: step 2
Leads on, in another pathway, to: mannose-6-phosphate->fructose-6-phosphate (in Mannose degradation)

2. Conversion of F6P to M6P
Inputs: Fru(6)P
Outputs: Man6P
Compartment: cytosol
Enzyme or catalyst: mannose-6-phosphate isomerase, mannose-6-phosphate isomerase activity (EC 5.3.1.8)
Where:
  Man6P = D-mannopyranose 6-phosphate(2-)
  mannose-6-phosphate isomerase = any of ORUFI01G01890, ORUFI11G20390
Follows, from another pathway: Mannokinase (in GDP-mannose metabolism)
Leads to: step 3

3. Conversion of M6P to M1P
Inputs: Man6P
Outputs: alpha-D-mannose 1-phosphate
Compartment: cytosol
Enzyme or catalyst: ORUFI04G31700, phosphomannomutase activity (EC 5.4.2.8)
Follows, from another pathway: Mannokinase (in GDP-mannose metabolism)
Leads to: step 4

4. Conversion of M1P to GDP-mannose
Inputs: alpha-D-mannose 1-phosphate + GTP
Outputs: GDP-Man + PPi
Compartment: cytosol
Enzyme or catalyst: mannose-1-phosphate guanylyltransferase, mannose-1-phosphate guanylyltransferase (GTP) activity (EC 2.7.7.13)
Where:
  GDP-Man = GDP-alpha-D-mannose(2-)
  mannose-1-phosphate guanylyltransferase = any of ORUFI01G40510, ORUFI08G08170, ORUFI03G12270
Leads to: step 5

5. Conversion of GDP-mannose to GDP-galactose
Inputs: GDP-Man
Outputs: GDP-L-galactose
Compartment: cytosol
Enzyme or catalyst: ORUFI10G10600, GDP-mannose 3,5-epimerase activity (EC 5.1.3.18)

6. Conversion of L-Gal to L-galactono-1,4-lactone
Inputs: NAD+ + L-galactose
Outputs: NADH + H+ + L-galactono-1,4-lactone
Compartment: cytosol
Enzyme or catalyst: ORUFI12G13290, L-galactose dehydrogenase activity (EC 1.1.1.316)
Where:
  L-galactose = alpha-L-galactose
Leads to: step 7

7. Formation of ascorbate from L-galactono-1,4-lactone
Inputs: 2 ferricytochrome c [mitochondrial inner membrane] + L-galactono-1,4-lactone [cytosol]
Outputs: 2 ferrocytochrome c [mitochondrial inner membrane] + 3 H+ [mitochondrial intermembrane space] + AscH- [cytosol]
Enzyme or catalyst: L-galactonolactone dehydrogenase [mitochondrial inner membrane], galactonolactone dehydrogenase activity (EC 1.3.2.3)
Where:
  AscH- = L-ascorbate
  L-galactonolactone dehydrogenase = any of ORUFI12G02740, ORUFI11G02630

Members (11): ORUFI01G01890, ORUFI01G40510, ORUFI03G12270, ORUFI04G31700, ORUFI08G08170, ORUFI10G10600, ORUFI11G02630, ORUFI11G20390, ORUFI12G02740, ORUFI12G13290, pgi